# D-Amino acid metabolism - Hemiscyllium ocellatum (epaulette shark)
KEGG pathway hoc00470
Organism: Hemiscyllium ocellatum (epaulette shark) (Eukaryotes > Animals > other Vertebrates > Cartilaginous fishes)
The steps and any description are KEGG's general ones. This genome's genes are matched to them by orthology.
Class: Metabolism > Metabolism of other amino acids

Reactions
- cis-4-Hydroxy-D-proline => 1-Pyrroline-4-hydroxy-2-carboxylate. cis-4-Hydroxy-D-proline + Oxygen <=> 1-Pyrroline-4-hydroxy-2-carboxylate + Hydrogen peroxide (R04221, EC 1.4.3.3). Catalysed by D-amino-acid oxidase: dao.2 (132827298).
- D-Ornithine => 5-Amino-2-oxopentanoic acid. D-Ornithine + H2O + Oxygen <=> 5-Amino-2-oxopentanoic acid + Ammonia + Hydrogen peroxide (R02457, EC 1.4.3.3). Catalysed by D-amino-acid oxidase: dao.2.
- D-Arginine => 5-Guanidino-2-oxopentanoate. D-Arginine + H2O + Oxygen <=> 5-Guanidino-2-oxopentanoate + Ammonia + Hydrogen peroxide (R02923, EC 1.4.3.3). Catalysed by D-amino-acid oxidase: dao.2.
- D-Aspartate => Oxaloacetate. D-Aspartate + H2O + Oxygen <=> Oxaloacetate + Ammonia + Hydrogen peroxide (R00359, EC 1.4.3.1). Catalysed by D-aspartate oxidase: 132835181.
- D-Glutamine => D-Glutamate. D-Glutamine + H2O <=> D-Glutamate + Ammonia (R01579, EC 3.5.1.2). Catalysed by glutaminase: 132805838, glsa (132817159).
- D-Glutamate => 5-Oxo-D-proline. D-Glutamate <=> 5-Oxo-D-proline + H2O (R01583, EC 4.2.1.48). Catalysed by D-glutamate cyclase: dglucy (132818004).
- L-Serine <=> D-Serine (R00589, EC 5.1.1.18). Catalysed by serine racemase: 132836233.
- D-Serine <=> Pyruvate. D-Serine <=> Pyruvate + Ammonia (R00221, EC 4.3.1.18). Catalysed by D-serine ammonia-lyase: zgc:162816 (132815478).
- D-Proline => 1-Pyrroline-2-carboxylate. D-Proline + Oxygen <=> 1-Pyrroline-2-carboxylate + Hydrogen peroxide (R02894, EC 1.4.3.3). Catalysed by D-amino-acid oxidase: dao.2.
